Exopolysaccharide biosynthesis - Gallibacterium anatis
KEGG pathway gan00543
Organism: Gallibacterium anatis (Prokaryotes > Bacteria > other Gammaproteobacteria > Gallibacterium)
Derived from the reference map by orthology, which does not show that the pathway is active here.
Class: Metabolism > Glycan biosynthesis and metabolism

Extracellular polysaccharides or exopolysaccharides (EPS) are diverse macromolecules synthesized by microorganisms and secreted into the surrounding environment. Major parts of biofilms for bacterial communities are formed by exopolysaccharides, such as colonic acid, alginate, Psl polysaccharide, poly-N-acetyl-glucosamine and vibrio polysaccharide. Other examples of EPSs include amylovoran and stewartan in plant-pathogenic bacteria, as well as industrially used xanthan.

Genes
- UMN179_00583: phospho-N-acetylmuramoyl-pentapeptide-transferase [K02851; EC 2.7.8.33, 2.7.8.35]
- UMN179_00994: serine acetyltransferase [K00640; EC 2.3.1.30]
